Pathway: GnRH secretion - Phascolarctos cinereus (koala)
KEGG pathway pcw04929
Organism: Phascolarctos cinereus (koala) (Eukaryotes > Animals > Mammals > other Metatheria)
Genes are placed on KEGG's reference pathway by orthology. The organism may not use every step.
Class: Organismal Systems > Endocrine system

Interactions and regulation (reference wiring, genes placed by orthology):
CACNA1G/CACNA1H/CACNA1I is linked to TRPC1/TRPC4/TRPC5 (relation type not given).
GABBR1/GABBR2 is linked to KCNJ11 group (KCNJ11, KCNJ3, KCNJ6, KCNJ9, KCNJ5) (relation type not given).
Estradiol-17beta is linked to KISS1 (relation type not given).
KISS1 is linked to KISS1R (relation type not given).
KISS1R is linked to GNAQ/GNA11, PIK3R3 group (PIK3R3, PIK3R1, PIK3R2, PIK3CD, PIK3CA, PIK3CB) and ARRB2/ARRB1 (relation type not given).
GNAQ/GNA11 is linked to PLCB3 group (PLCB3, PLCB1, PLCB4, PLCB2) (relation type not given).
PLCB3 group is linked to Diacylglycerol and D-myo-Inositol 1,4,5-trisphosphate (relation type not given).
Diacylglycerol is linked to PRKCA/PRKCB/PRKCG, TRPC1/TRPC4/TRPC5 and KCNJ11 group (relation type not given).
PRKCA/PRKCB/PRKCG is linked to HRAS group (HRAS, KRAS, NRAS, 110202309 [NRAS], 110203410 [NRAS], 110203411 [NRAS]) and KCNN1 group (KCNN1, KCNN2, KCNN3, KCNN4) (relation type not given).
HRAS group is linked to RAF1 (relation type not given).
RAF1 is linked to MAP2K1/MAP2K2 (relation type not given).
MAP2K1/MAP2K2 is linked to MAPK1/MAPK3 (relation type not given).
MAPK1/MAPK3 is linked to GNRH1/GNRH2 (relation type not given).
D-myo-Inositol 1,4,5-trisphosphate is linked to ITPR1/ITPR2/ITPR3 (relation type not given).
ITPR1/ITPR2/ITPR3 is linked to Calcium cation (relation type not given).
Calcium cation is linked to PRKCA/PRKCB/PRKCG (relation type not given).
ARRB2/ARRB1 is linked to MAPK1/MAPK3 (relation type not given).
PIK3R3 group is linked to AKT2/AKT1/AKT3 (relation type not given).
AKT2/AKT1/AKT3 is linked to GNRH1/GNRH2 (relation type not given).
Testosterone is linked to KISS1 (relation type not given).
Estradiol-17beta is linked to ESR2 and GPER1 (relation type not given).
ESR2 is linked to CACNA1G, CACNA1H and CACNA1I (relation type not given).

Genes:
PIK3CD (110199476): phosphatidylinositol 4,5-bisphosphate 3-kinase catalytic subunit delta isoform [K00922; EC 2.7.1.153]
PIK3CA (110204454): phosphatidylinositol 4,5-bisphosphate 3-kinase catalytic subunit alpha isoform [K00922; EC 2.7.1.153]
PIK3CB (110208219): phosphatidylinositol 4,5-bisphosphate 3-kinase catalytic subunit beta isoform isoform X1 [K00922; EC 2.7.1.153]
PIK3R3 (110209293): phosphatidylinositol 3-kinase regulatory subunit gamma [K02649]
PIK3R1 (110216530): phosphatidylinositol 3-kinase regulatory subunit alpha isoform X1 [K02649]
PIK3R2 (110223395): phosphatidylinositol 3-kinase regulatory subunit beta [K02649]
PRKCA (110218307): protein kinase C alpha type [K02677; EC 2.7.11.13]
HRAS (110202954): GTPase HRas isoform X1 [K02833]
GPER1 (110202499): G-protein coupled estrogen receptor 1 [K04246]
RAF1 (110204892): RAF proto-oncogene serine/threonine-protein kinase isoform X1 [K04366; EC 2.7.11.1]
MAP2K1 (110205943): dual specificity mitogen-activated protein kinase kinase 1 [K04368; EC 2.7.12.2]
MAP2K2 (110197417): dual specificity mitogen-activated protein kinase kinase 2 [K04369; EC 2.7.12.2]
MAPK1 (110215167): LOW QUALITY PROTEIN: mitogen-activated protein kinase 1 [K04371; EC 2.7.11.24]
MAPK3 (110221918): mitogen-activated protein kinase 3 [K04371; EC 2.7.11.24]
ARRB2 (110194241): beta-arrestin-2 [K04439]
ARRB1 (110210569): beta-arrestin-1 isoform X1 [K04439]
AKT2 (110202713): RAC-beta serine/threonine-protein kinase [K04456; EC 2.7.11.1]
AKT1 (110203042): LOW QUALITY PROTEIN: RAC-alpha serine/threonine-protein kinase [K04456; EC 2.7.11.1]
AKT3 (110205475): RAC-gamma serine/threonine-protein kinase isoform X1 [K04456; EC 2.7.11.1]
GABBR1 (110199289): gamma-aminobutyric acid type B receptor subunit 1 isoform X1 [K04615]
GABBR2 (110223212): gamma-aminobutyric acid type B receptor subunit 2 [K04615]
GNAQ (110214560): guanine nucleotide-binding protein G(q) subunit alpha [K04634]
GNA11 (110223412): guanine nucleotide-binding protein subunit alpha-11 [K04635]
CACNA1C (110218748): LOW QUALITY PROTEIN: voltage-dependent L-type calcium channel subunit alpha-1C [K04850]
CACNA1D (110197022): voltage-dependent L-type calcium channel subunit alpha-1D isoform X1 [K04851]
CACNA1F (110201034): voltage-dependent L-type calcium channel subunit alpha-1F [K04853]
CACNA1G (110198356): voltage-dependent calcium channel T type alpha-1G [K04854]
CACNA1H (110221964): voltage-dependent calcium channel T type alpha-1H [K04855]
CACNA1I (110205804): voltage-dependent calcium channel T type alpha-1I [K04856]
CACNA1S (110219570): voltage-dependent L-type calcium channel subunit alpha-1S [K04857]
KCNN1 (110223457): small conductance calcium-activated potassium channel protein 1 isoform X1 [K04942]
KCNN2 (110223768): small conductance calcium-activated potassium channel protein 2 isoform X1 [K04943]
KCNN3 (110212102): LOW QUALITY PROTEIN: small conductance calcium-activated potassium channel protein 3 [K04944]
KCNN4 (110219967): intermediate conductance calcium-activated potassium channel protein 4 [K04945]
HCN1 (110215349): hyperpolarization activated cyclic nucleotide-gated potassium channel 1 [K04954]
HCN2 (110223478): hyperpolarization activated cyclic nucleotide-gated potassium channel 2 [K04955]
HCN3 (110211951): hyperpolarization activated cyclic nucleotide-gated potassium channel 3 [K04956]
ITPR1 (110195613): inositol 1,4,5-trisphosphate receptor type 1 isoform X1 [K04958]
ITPR2 (110193334): inositol 1,4,5-trisphosphate receptor type 2 [K04959]
ITPR3 (110217180): inositol 1,4,5-trisphosphate receptor type 3 [K04960]
TRPC1 (110197250): short transient receptor potential channel 1 isoform X1 [K04964]
TRPC4 (110196645): transient receptor potential cation channel subfamily C member 4 [K04967]
TRPC5 (110203356): short transient receptor potential channel 5 [K04968]
KCNJ3 (110220761): LOW QUALITY PROTEIN: G protein-activated inward rectifier potassium channel 1 [K04997]
KCNJ5 (110192579): G protein-activated inward rectifier potassium channel 4 [K04999]
KCNJ6 (110214930): G protein-activated inward rectifier potassium channel 2 isoform X1 [K05000]
KCNJ9 (110203104): G protein-activated inward rectifier potassium channel 3 [K05002]
KCNJ11 (110220980): ATP-sensitive inward rectifier potassium channel 11 [K05004]
GNRH1 (110218471): progonadoliberin-1 [K05252]
GNRH2 (110221117): progonadoliberin-2 [K05252]
PLCB3 (110195440): LOW QUALITY PROTEIN: 1-phosphatidylinositol 4,5-bisphosphate phosphodiesterase beta-3 [K05858; EC 3.1.4.11]
PLCB1 (110207938): 1-phosphatidylinositol 4,5-bisphosphate phosphodiesterase beta-1 isoform X1 [K05858; EC 3.1.4.11]
PLCB4 (110207974): 1-phosphatidylinositol 4,5-bisphosphate phosphodiesterase beta-4 isoform X1 [K05858; EC 3.1.4.11]
PLCB2 (110223673): 1-phosphatidylinositol 4,5-bisphosphate phosphodiesterase beta-2 isoform X1 [K05858; EC 3.1.4.11]
SPP1 (110209849): osteopontin [K06250]
KRAS (110193352): GTPase KRas isoform X1 [K07827]
110202309: GTPase HRas-like [K07828]
110203410: GTPase NRas-like [K07828]
110203411: GTPase HRas-like [K07828]
NRAS (110219182): GTPase NRas [K07828]
KISS1R (110196175): kiSS-1 receptor [K08374]
110219772: lutropin subunit beta [K08521]
CGA (110200891): glycoprotein hormones alpha chain [K08522]
ESR2 (110208475): LOW QUALITY PROTEIN: estrogen receptor beta [K08551]
PRKCB (110214622): protein kinase C beta type isoform X1 [K19662; EC 2.7.11.13]
PRKCG (110220182): LOW QUALITY PROTEIN: protein kinase C gamma type [K19663; EC 2.7.11.13]
KISS1 (110219676): metastasis-suppressor KiSS-1 [K23140]
